A KEGG organism pathway
Organism: Novosphingobium rhizosphaerae (Prokaryotes > Bacteria > Alphaproteobacteria > Novosphingobium)
Genes are placed on KEGG's reference pathway by orthology. The organism may not use every step.
Only part of this genome's gene assignments is listed here.

## Reactions
  Acetyl-CoA => Malonyl-CoA. ATP + Acetyl-CoA + HCO3- <=> ADP + Orthophosphate + Malonyl-CoA (R00742, EC 6.4.1.2). Catalysed by acetyl-CoA carboxylase carboxyl transferase subunit beta: accD (R9J51_10135).
  (R)-Methylmalonyl-CoA <=> Succinyl-CoA (R00833, EC 5.4.99.2). Catalysed by methylmalonyl-CoA mutase: scpA (R9J51_04935).
  Fumarate <=> (S)-Malate. (S)-Malate <=> Fumarate + H2O (R01082, EC 4.2.1.2). Catalysed by fumarate hydratase, class II: fumC (R9J51_01280).
  Pyruvate => Phosphoenolpyruvate. ATP + Pyruvate + Orthophosphate <=> AMP + Phosphoenolpyruvate + Diphosphate (R00206, EC 2.7.9.1). Catalysed by pyruvate, orthophosphate dikinase: ppdK (R9J51_11630).
  Succinate => Succinyl-CoA. ATP + Succinate + CoA <=> ADP + Orthophosphate + Succinyl-CoA (R00405, EC 6.2.1.5). Catalysed by succinyl-CoA synthetase alpha subunit: sucD (R9J51_02745); succinyl-CoA synthetase beta subunit: sucC (R9J51_02740).
  10-Formyltetrahydrofolate => 5,10-Methenyltetrahydrofolate. 5,10-Methenyltetrahydrofolate + H2O <=> 10-Formyltetrahydrofolate + H+ (R01655, EC 3.5.4.9). Catalysed by methylenetetrahydrofolate dehydrogenase (NADP+) / methenyltetrahydrofolate cyclohydrolase: folD (R9J51_03120).
  5,10-Methenyltetrahydrofolate => 5,10-Methylenetetrahydrofolate. 5,10-Methylenetetrahydrofolate + NADP+ <=> 5,10-Methenyltetrahydrofolate + NADPH (R01220, EC 1.5.1.5). Catalysed by methylenetetrahydrofolate dehydrogenase (NADP+) / methenyltetrahydrofolate cyclohydrolase: folD.
  Acetate => Acetyl-CoA. ATP + Acetate + CoA <=> AMP + Diphosphate + Acetyl-CoA (R00235, EC 6.2.1.1). Catalysed by acetyl-CoA synthetase: acs (R9J51_07980).

Name of this pathway: Carbon fixation pathways in prokaryotes - Novosphingobium rhizosphaerae
KEGG pathway nrz00720
Class: Metabolism > Energy metabolism

Carbon fixation is an important pathway for autotrophs living in various environments. Plants and cyanobacteria fix CO2 as organic compounds using solar energy mainly by the reductive pentose phosphate cycle (also called Calvin cycle, Calvin-Benson cycle, or Calvin-Benson-Bassham cycle). There are, at least, five additional carbon fixation pathways known to exist in autotrophic bacteria and archaea, which differ in reducing compounds, energy source, and oxygen sensitivity of enzymes. (i) The reductive citric acid cycle (Arnon-Buchanan cycle) is found in microaerophiles and anaerobes, such as green sulfur bacteria. In one complete turn of this cycle, four molecules of CO2 are fixed by the enzymes that are sensitive to oxygen, resulting in the production of one molecule of oxaloacetate, which is itself an intermediate of the cycle. (ii) The reductive acetyl-CoA pathway (Wood-Ljungdahl pathway) is found in strictly anaerobic bacteria and archaea (Proteobacteria, Planctomycetes, Spirochaetes, and Euryarchaeota), some of which are methane-forming. A bifunctional enzyme, carbon monoxide dehydrogenase/acetyl-CoA synthase, catalyzes the reactions from CO2 to CO and from CO2 to a methyl group, and then to generate acetyl-CoA. (iii) The 3-hydroxypropionate bicycle is found in some green non-sulphur bacteria of the family Chloroflexaceae. In one complete turn of this bicycle, three molecules of bicarbonate are converted into one molecule of pyruvate. In addition, this bicycle provides the secondary benefit of useful intermediates for biosynthesis: acetyl-CoA, glyoxylate, and succinyl-CoA. (iv) The hydroxypropionate-hydroxybutyrate cycle is found in aerobic Crenarchaeota, Acidianus, Metallosphaera, and Sulfolobales. Some of the intermediates and the carboxylation reactions are the same as in the 3-hydroxypropionate bicycle. One complete turn of this cycle generates two molecules of acetyl-CoA, one of which is reutilized in the the cycle and the other is removed for cell material biosynthesis. (v) The dicarboxylate-hydroxybutyrate cycle was named after its intermediates: succinate (a kind of dicarboxylate) and hydroxybutyrate. This cycle has been found only in Ignicoccus hospitals, a strictly anaerobic hyperthermophilic archaea. Recent genome study suggests that this cycle may exist in Desulfurococcales (to which Ignicoccus belongs) and Thermoproteales (a taxon close to the origin of archaea). The first half of the cycle, from acetyl-CoA to succinate-CoA, corresponds to the reductive citric acid cycle and the latter half of the cycle, from succinate-CoA to two molecules of acetyl-CoA, corresponds to the hydroxypropionate-hydroxybutyrate cycle.
